Pathway: Circadian rhythm - plant - Raphanus sativus (radish)
KEGG pathway rsz04712
Organism: Raphanus sativus (radish) (Eukaryotes > Plants > Eudicots > Mustard family)
Genes are placed on KEGG's reference pathway by orthology. The organism may not use every step.
Class: Organismal Systems > Environmental adaptation

[Interactions and regulation (reference wiring, genes placed by orthology)]
* 108815296 [PIF3]/108856167 [PIF3]/130508993 [PIF3] induces expression of 108861127 [LHY]/130508006 [LHY].
* 108861127 [LHY]/130508006 [LHY] represses expression of 108809146 [TCP21] group (108809146 [TCP21], 108814356 [TCP21], 108843545 [TCP21], 108847413 [TCP21], 108855848 [TCP21], 130494257 [TCP21], 130496373 [TCP21], 130502384 [TCP21]).
* 108809146 [TCP21] group represses expression of 108813185 [CCA1].
* 108813185 [CCA1] inhibits 108812584 [ELF3]/108854558 [ELF3].
* 108812584 [ELF3]/108854558 [ELF3] represses expression of 108807065 [PRR9]/108849194 [PRR9]/108854132 [PRR9].
* 108807065 [PRR9]/108849194 [PRR9]/108854132 [PRR9] represses expression of 108861127 [LHY]/130508006 [LHY], 108813185 [CCA1] and 108811666 [CDF1]/108861168 [CDF1]/130501664 [CDF1].
* 108811666 [CDF1]/108861168 [CDF1]/130501664 [CDF1] represses expression of 108814926 [CO]/108817264 [CO].
* 108814926 [CO]/108817264 [CO] induces expression of 108817215 [FT] group (108817215 [FT], 108830934 [FT], 108841987 [FT], 130497702 [FT]).
* 108817653 [PRR7] represses expression of 108861127 [LHY]/130508006 [LHY], 108811666 [CDF1]/108861168 [CDF1]/130501664 [CDF1] and 108813185 [CCA1].
* 108823755 [PRR5]/108855171 [PRR5] represses expression of 108861127 [LHY]/130508006 [LHY], 108811666 [CDF1]/108861168 [CDF1]/130501664 [CDF1] and 108813185 [CCA1].
* 108806449 [PHYA]/108856468 [PHYA] changes state to 108806449 [PHYA]/108856468 [PHYA].
* The complex of 108806449 [PHYA]/108856468 [PHYA] + 108815296 [PIF3]/108856167 [PIF3]/130508993 [PIF3] induces expression of 108813185 [CCA1].
* 108815296 [PIF3]/108856167 [PIF3]/130508993 [PIF3] binds 108806449 [PHYA]/108856468 [PHYA].
* The complex of 108811330 [CSNK2A] group (108811330 [CSNK2A], 108812966 [CSNK2A], 108813013 [CSNK2A], 108815934 [CSNK2A], 108855657 [CSNK2A], 130496581 [CSNK2A]) + 108814488 [CSNK2B]/108853996 [CSNK2B] phosphorylates 108813185 [CCA1].
* 108828289 [CRY1]/108832448 [CRY2] inhibits the complex of 108813721 [RFWD2] group (108813721 [RFWD2], 108825656 [RFWD2], 108846440 [RFWD2], 130500737 [RFWD2]) + 108812584 [ELF3]/108854558 [ELF3] and the complex of 108813721 [RFWD2] group + 108813021 [SPA1_2] group (108813021 [SPA1_2], 108827992 [SPA1_2], 108862043 [SPA3_4], 108862081 [SPA3_4]).
* The complex of 108813721 [RFWD2] group + 108813021 [SPA1_2] group inhibits 108811485 [HY5] group (108811485 [HY5], 108813380 [HY5], 108817580 [HY5], 108858079 [HY5], 130497652 [HY5], 130503247 [HY5], 130504145 [HY5]) by ubiquitination.
* The complex of 108813721 [RFWD2] group + 108812584 [ELF3]/108854558 [ELF3] inhibits 108806054 [GI] by ubiquitination.
* 108806054 [GI] activates 108806054 [GI] and the complex of 108805741 [ZTL]/130496856 [ZTL] + 108806054 [GI].
* 108806054 [GI] induces expression of 108814926 [CO]/108817264 [CO].
* 108806054 [GI] inhibits 108811666 [CDF1]/108861168 [CDF1]/130501664 [CDF1] by ubiquitination.
* 108823572 [PRR3] inhibits the complex of 108805741 [ZTL]/130496856 [ZTL] + 108806054 [GI].

[Genes]
* 108818381: chalcone synthase 3 [K00660; EC 2.3.1.74]
* 108833356: chalcone synthase-like [K00660; EC 2.3.1.74]
* 108843267: chalcone synthase [K00660; EC 2.3.1.74]
* 108847407: chalcone synthase 3-like [K00660; EC 2.3.1.74]
* 108811330: casein kinase II subunit alpha [K03097; EC 2.7.11.1]
* 108812966: casein kinase II subunit alpha-2 [K03097; EC 2.7.11.1]
* 108813013: casein kinase II subunit alpha-2 [K03097; EC 2.7.11.1]
* 108815934: casein kinase II subunit alpha-2 [K03097; EC 2.7.11.1]
* 108855657: casein kinase II subunit alpha-4, chloroplastic [K03097; EC 2.7.11.1]
* 130496581: casein kinase II subunit alpha-2-like [K03097; EC 2.7.11.1]
* 108814488: casein kinase II subunit beta-3 isoform X1 [K03115]
* 108853996: casein kinase II subunit beta-2 [K03115]
* 108813721: E3 ubiquitin-protein ligase COP1 isoform X1 [K10143; EC 2.3.2.27]
* 108825656: WD repeat-containing protein RUP2 [K10143; EC 2.3.2.27]
* 108846440: LOW QUALITY PROTEIN: WD repeat-containing protein RUP1 [K10143; EC 2.3.2.27]
* 130500737: LOW QUALITY PROTEIN: WD repeat-containing protein RUP1-like [K10143; EC 2.3.2.27]
* 108805741: adagio protein 2 [K12115]
* 130496856: adagio protein 2 [K12115]
* 108828289: cryptochrome 1 [K12118]
* 108832448: cryptochrome-1 [K12119]
* 108806449: phytochrome A [K12120]
* 108856468: phytochrome A [K12120]
* 108806054: GIGANTEA [K12124]
* 108812584: protein EARLY FLOWERING 3 [K12125]
* 108854558: protein EARLY FLOWERING 3 [K12125]
* 108815296: transcription factor PIF3 isoform X1 [K12126]
* 108856167: transcription factor PIF3 [K12126]
* 130508993: transcription factor PIF3-like isoform X1 [K12126]
* 108807065: pseudo-response regulator 9 [K12128]
* 108849194: pseudo-response regulator 9 [K12128]
* 108854132: pseudo-response regulator 9 [K12128]
* 108817653: two-component response regulator-like APRR7 [K12129]
* 108823755: pseudo-response regulator 5 [K12130]
* 108855171: pseudo-response regulator 5 [K12130]
* 108823572: pseudo-response regulator 3 [K12131]
* 108861127: protein LHY [K12133]
* 130508006: protein LHY-like [K12133]
* 108813185: protein CCA1 isoform X1 [K12134]
* 108814926: zinc finger protein CONSTANS [K12135]
* 108817264: zinc finger protein CONSTANS [K12135]
* 108809146: transcription factor TCP7 [K16221]
* 108814356: transcription factor TCP21 [K16221]
* 108843545: transcription factor TCP21 [K16221]
* 108847413: transcription factor TCP21 [K16221]
* 108855848: transcription factor TCP7 [K16221]
* 130494257: transcription factor TCP7-like [K16221]
* 130496373: transcription factor TCP7-like [K16221]
* 130502384: transcription factor TCP7-like [K16221]
* 108811666: Dof zinc finger protein DOF5.5 [K16222]
* 108861168: Dof zinc finger protein DOF5.5 [K16222]
* 130501664: Dof zinc finger protein DOF5.5 [K16222]
* 108817215: protein FLOWERING LOCUS T [K16223]
* 108830934: protein FLOWERING LOCUS T [K16223]
* 108841987: protein FLOWERING LOCUS T [K16223]
* 130497702: protein FLOWERING LOCUS T [K16223]
* 108813021: protein SUPPRESSOR OF PHYA-105 1 [K16240]
* 108827992: protein SPA1-RELATED 2 [K16240]
* 108811485: transcription factor HY5 [K16241]
* 108813380: transcription factor HY5-like [K16241]
* 108817580: transcription factor HY5 [K16241]
* 108858079: LOW QUALITY PROTEIN: transcription factor HY5-like [K16241]
* 130497652: transcription factor HY5-like [K16241]
* 130503247: transcription factor HY5-like [K16241]
* 130504145: transcription factor HY5-like [K16241]
* 108862043: protein SPA1-RELATED 3 isoform X1 [K26557]
* 108862081: protein SPA1-RELATED 4 isoform X2 [K26557]
